Glutathione metabolism in Rhodococcus ruber BKS 20-38

Class: Sulfur metabolism. Proteins placed by automatic annotation (unreviewed entries).

Member: gamma-glutamyltransferase (EC 2.3.2.2); glutathione gamma-glutamate hydrolase (EC 3.4.19.13). Genes: G352_22841 (M2Y199)
  an N-terminal (5-L-glutamyl)-[peptide] + an alpha-amino acid = 5-L-glutamyl amino acid + an N-terminal L-alpha-aminoacyl-[peptide] [RHEA:23904]
  glutathione + H2O = L-cysteinylglycine + L-glutamate [RHEA:28807]
  an S-substituted glutathione + H2O = an S-substituted L-cysteinylglycine + L-glutamate [RHEA:59468]
